Organism: Capsicum annuum
Source: MapMan bin assignment (PLAZA 5.0)

Component (1):
CAN.G371.42

Component Metaxin (4):
CAN.G1668.9, CAN.G266.1, CAN.G497.61, CAN.G609.4

MapMan bin: Protein translocation > mitochondrion > outer mitochondrion membrane SAM insertion system
Identifier: 23.2.2
Parent bin: Protein translocation > mitochondrion
Child terms with annotated genes: Protein translocation > mitochondrion > outer mitochondrion membrane SAM insertion system > component SAM/Tob55 (1); Protein translocation > mitochondrion > outer mitochondrion membrane SAM insertion system > component Metaxin (4)
